A KEGG organism pathway
Organism: Spodoptera litura (tobacco cutworm) (Eukaryotes > Animals > Insects > Lepidoptera)
The steps and any description are KEGG's general ones. This genome's genes are matched to them by orthology.

[Reaction sequence 1]
Step 1: alpha-D-Glucose => alpha-D-Glucose 6-phosphate. ATP + alpha-D-Glucose <=> ADP + alpha-D-Glucose 6-phosphate (R01786, EC 2.7.1.1). Catalysed by hexokinase: Hex-A (111362524), 111363485. Alternatively: alpha-D-Glucose + ADP <=> alpha-D-Glucose 6-phosphate + AMP (R09085, EC 2.7.1.147). Catalysed by ADP-dependent glucokinase: 111356509.
Step 2: alpha-D-Glucose 6-phosphate <=> D-Fructose 6-phosphate (R13199, EC 5.3.1.9). Catalysed by glucose-6-phosphate isomerase: Pgi (111351185).
Step 3: D-Fructose 6-phosphate => D-Fructose 1,6-bisphosphate. ATP + D-Fructose 6-phosphate <=> ADP + D-Fructose 1,6-bisphosphate (R00756, EC 2.7.1.11). Catalysed by 6-phosphofructokinase 1: Pfk (111353109).
Step 4: D-Fructose 1,6-bisphosphate <=> Glycerone phosphate + D-Glyceraldehyde 3-phosphate (R01068, EC 4.1.2.13). Catalysed by fructose-bisphosphate aldolase, class I: 111360439, 111360440.
Step 5: Glycerone phosphate <=> D-Glyceraldehyde 3-phosphate. D-Glyceraldehyde 3-phosphate <=> Glycerone phosphate (R01015, EC 5.3.1.1). Catalysed by triosephosphate isomerase (TIM): Tpi (111360804).
Step 6: D-Glyceraldehyde 3-phosphate <=> 3-Phospho-D-glyceroyl phosphate. D-Glyceraldehyde 3-phosphate + Orthophosphate + NAD+ <=> 3-Phospho-D-glyceroyl phosphate + NADH + H+ (R01061, EC 1.2.1.12). Catalysed by glyceraldehyde 3-phosphate dehydrogenase (phosphorylating): 111353761.
Step 7: 3-Phospho-D-glyceroyl phosphate <=> 3-Phospho-D-glycerate. ATP + 3-Phospho-D-glycerate <=> ADP + 3-Phospho-D-glyceroyl phosphate (R01512, EC 2.7.2.3). Catalysed by phosphoglycerate kinase: Pgk (111356188).
Step 8: 3-Phospho-D-glycerate <=> 2-Phospho-D-glycerate. 2-Phospho-D-glycerate <=> 3-Phospho-D-glycerate (R01518, EC 5.4.2.11). Catalysed by 2,3-bisphosphoglycerate-dependent phosphoglycerate mutase: Pglym (111359970).
Step 9: 2-Phospho-D-glycerate <=> Phosphoenolpyruvate. 2-Phospho-D-glycerate <=> Phosphoenolpyruvate + H2O (R00658, EC 4.2.1.11). Catalysed by enolase 1/2/3: Eno (111347932), 111361046.
Step 10: Phosphoenolpyruvate => Pyruvate. ATP + Pyruvate <=> ADP + Phosphoenolpyruvate (R00200, EC 2.7.1.40). Catalysed by pyruvate kinase: LOC111355527 (111355527), LOC111355743 (111355743), LOC111355785 (111355785), LOC111361775 (111361775).

[Reaction sequence 2]
Step 1: Oxaloacetate => Phosphoenolpyruvate. GTP + Oxaloacetate <=> GDP + Phosphoenolpyruvate + CO2 (R00431, EC 4.1.1.32). Catalysed by phosphoenolpyruvate carboxykinase (GTP): 111350817. Alternatively: ITP + Oxaloacetate <=> IDP + Phosphoenolpyruvate + CO2 (R00726, EC 4.1.1.32). Catalysed by phosphoenolpyruvate carboxykinase (GTP): 111350817.
Step 2: Phosphoenolpyruvate <=> 2-Phospho-D-glycerate. Reaction R00658 (Eno, 111361046), as in step 9 of reaction sequence 1.
Step 3: 2-Phospho-D-glycerate <=> 3-Phospho-D-glycerate. Reaction R01518 (Pglym), as in step 8 of reaction sequence 1.
Step 4: 3-Phospho-D-glycerate <=> 3-Phospho-D-glyceroyl phosphate. Reaction R01512 (Pgk), as in step 7 of reaction sequence 1.
Step 5: 3-Phospho-D-glyceroyl phosphate <=> D-Glyceraldehyde 3-phosphate. Reaction R01061 (111353761), as in step 6 of reaction sequence 1.
Step 6: D-Glyceraldehyde 3-phosphate <=> Glycerone phosphate. Reaction R01015 (Tpi), as in step 5 of reaction sequence 1.
Step 7: Glycerone phosphate + D-Glyceraldehyde 3-phosphate <=> D-Fructose 1,6-bisphosphate. Reaction R01068 (111360439, 111360440), as in step 4 of reaction sequence 1.
Step 8: D-Fructose 1,6-bisphosphate => D-Fructose 6-phosphate. D-Fructose 1,6-bisphosphate + H2O <=> D-Fructose 6-phosphate + Orthophosphate (R00762, EC 3.1.3.11). Catalysed by fructose-1,6-bisphosphatase I: fbp (111355208).

[Reaction sequence 3]
Step 1: Pyruvate + Thiamin diphosphate => 2-(alpha-Hydroxyethyl)thiamine diphosphate. Pyruvate + Thiamin diphosphate <=> 2-(alpha-Hydroxyethyl)thiamine diphosphate + CO2 (R00014, EC 1.2.4.1). Catalysed by pyruvate dehydrogenase E1 component subunit alpha: L(b002) (111354384); pyruvate dehydrogenase E1 component subunit beta: Pdhb (111356157).
Step 2: 2-(alpha-Hydroxyethyl)thiamine diphosphate + Enzyme N6-(lipoyl)lysine <=> [Dihydrolipoyllysine-residue acetyltransferase] S-acetyldihydrolipoyllysine + Thiamin diphosphate (R03270, EC 1.2.4.1). Catalysed by pyruvate dehydrogenase E1 component subunit alpha: L(b002); pyruvate dehydrogenase E1 component subunit beta: Pdhb.
Step 3: [Dihydrolipoyllysine-residue acetyltransferase] S-acetyldihydrolipoyllysine <=> Acetyl-CoA + Enzyme N6-(dihydrolipoyl)lysine. Acetyl-CoA + Enzyme N6-(dihydrolipoyl)lysine <=> CoA + [Dihydrolipoyllysine-residue acetyltransferase] S-acetyldihydrolipoyllysine (R02569, EC 2.3.1.12). Catalysed by pyruvate dehydrogenase E2 component (dihydrolipoyllysine-residue acetyltransferase): muc (111353812).
  Alternative to steps 1-3: Pyruvate => Acetyl-CoA. Pyruvate + CoA + NAD+ <=> Acetyl-CoA + CO2 + NADH + H+ (R00209, EC 1.2.1.104). Catalysed by pyruvate dehydrogenase E1 component subunit alpha: L(b002); pyruvate dehydrogenase E1 component subunit beta: Pdhb; dihydrolipoyl dehydrogenase: DLDH (111349213); pyruvate dehydrogenase E2 component (dihydrolipoyllysine-residue acetyltransferase): muc.
Step 4: Enzyme N6-(dihydrolipoyl)lysine <=> Enzyme N6-(lipoyl)lysine. Enzyme N6-(dihydrolipoyl)lysine + NAD+ <=> Enzyme N6-(lipoyl)lysine + NADH + H+ (R07618, EC 1.8.1.4). Catalysed by dihydrolipoyl dehydrogenase: DLDH.

[Further reactions]
  alpha-D-Glucose <=> beta-D-Glucose (R01602, EC 5.1.3.3). Catalysed by aldose 1-epimerase: 111354281, 111361128.
  beta-D-Glucose => beta-D-Glucose 6-phosphate. ATP + beta-D-Glucose <=> ADP + beta-D-Glucose 6-phosphate (R01600, EC 2.7.1.1). Catalysed by hexokinase: Hex-A, 111363485.
  beta-D-Glucose <=> beta-D-Glucose 6-phosphate. beta-D-Glucose + ADP <=> beta-D-Glucose 6-phosphate + AMP (R09086, EC 2.7.1.147). Catalysed by ADP-dependent glucokinase: 111356509.
  alpha-D-Glucose 6-phosphate => alpha-D-Glucose. alpha-D-Glucose 6-phosphate + H2O <=> alpha-D-Glucose + Orthophosphate (R01788, EC 3.1.3.9). Catalysed by glucose-6-phosphatase: G6P (111349945).
  alpha-D-Glucose 6-phosphate <=> beta-D-Glucose 6-phosphate (R02739, EC 5.1.3.15, 5.3.1.9). Catalysed by glucose-6-phosphate 1-epimerase: 111353193; glucose-6-phosphate isomerase: Pgi.
  alpha-D-Glucose 6-phosphate <=> beta-D-Fructose 6-phosphate (R02740, EC 5.3.1.9). Catalysed by glucose-6-phosphate isomerase: Pgi.
  2,3-Bisphospho-D-glycerate => 2-Phospho-D-glycerate. 2,3-Bisphospho-D-glycerate + H2O <=> 2-Phospho-D-glycerate + Orthophosphate (R09532, EC 3.1.3.80). Catalysed by multiple inositol-polyphosphate phosphatase / 2,3-bisphosphoglycerate 3-phosphatase: LOC111349369 (111349369), LOC111349370 (111349370), LOC111349441 (111349441), LOC111352131 (111352131), LOC111359778 (111359778), LOC111365025 (111365025).
  Acetate => Acetyl-CoA. ATP + Acetate + CoA <=> AMP + Diphosphate + Acetyl-CoA (R00235, EC 6.2.1.1). Catalysed by acetyl-CoA synthetase: AcCoAS (111360723).
  Acetaldehyde <=> Acetate. Acetaldehyde + NAD+ + H2O <=> Acetate + NADH + H+ (R00710, EC 1.2.1.3). Catalysed by aldehyde dehydrogenase (NAD+): 111348281, 111348354, Aldh (111355129); aldehyde dehydrogenase family 7 member A1: Aldh7A1 (111351708).
  Acetaldehyde <=> Acetate. Acetaldehyde + NADP+ + H2O <=> Acetate + NADPH + H+ (R00711, EC 1.2.1.5). Catalysed by aldehyde dehydrogenase (NAD(P)+): 111350235.
  (S)-Lactate <=> Pyruvate. (S)-Lactate + NAD+ <=> Pyruvate + NADH + H+ (R00703, EC 1.1.1.27). Catalysed by L-lactate dehydrogenase: 111360692.
  Ethanol <=> Acetaldehyde. Ethanol + NADP+ <=> Acetaldehyde + NADPH + H+ (R00746, EC 1.1.1.2). Catalysed by alcohol dehydrogenase (NADP+): 111350459.
  Ethanol <=> Acetaldehyde. Ethanol + NAD+ <=> Acetaldehyde + NADH + H+ (R00754, EC 1.1.1.1). Catalysed by S-(hydroxymethyl)glutathione dehydrogenase / alcohol dehydrogenase: Fdh (111358748).
  D-Glucose 1-phosphate <=> alpha-D-Glucose 6-phosphate (R00959, EC 5.4.2.2). Catalysed by phosphoglucomutase: Pgm1 (111353828); phosphoglucomutase / phosphopentomutase: Pgm2a (111348104).

[Other genes on the map]
  111360691: L-lactate dehydrogenase

This pathway is Glycolysis / Gluconeogenesis - Spodoptera litura (tobacco cutworm).
KEGG pathway sliu00010
Class: Metabolism > Carbohydrate metabolism

[Modules complete in this genome]
  Glycolysis, core module involving three-carbon compounds (M00002)
  Gluconeogenesis, oxaloacetate => fructose-6P (M00003)
  Glycolysis (Embden-Meyerhof pathway), glucose => pyruvate (M00001)
  Pyruvate oxidation, pyruvate => acetyl-CoA (M00307)
